Organism: Thermostichus lividus PCC 6715, genome GCF_002754935.1 (Cyanobacteriota); 25 of 26 orthologous groups of one pathway present.

- PsbA, Photosystem II reaction center D1, PsbA (COG5716): BRW62_RS03345 (WP_099798269.1, 360 aa), BRW62_RS07095 (WP_099798869.1, 360 aa), BRW62_RS08070 (WP_099799577.1, 352 aa)
- PsbB, Photosystem II reaction center chlorophyll a-binding protein CP47, PsbB (COG5717): BRW62_RS11505 (WP_099799539.1, 510 aa)
- PsbC, Photosystem II reaction center chlorophyll a-binding protein CP43, PsbC (COG5718): BRW62_RS11755 (WP_099799576.1, 461 aa)
- PsbE, Photosystem II cytochrome b559 alpha subunit, PsbE (COG5720): BRW62_RS06840 (WP_099798825.1, 84 aa)
- PsbF, Photosystem II cytochrome b559 beta chain, PsbF (COG5721): BRW62_RS06835 (WP_099798824.1, 45 aa)
- PsbH, Photosystem II reaction center 10 kDa phosphoprotein, PsbH (COG5722): BRW62_RS05050 (WP_099798551.1, 66 aa)
- PsbI, Photosystem II reaction center protein I, PsbI, oxygen-evolving center (COG5723): BRW62_RS08270 (WP_011056917.1, 38 aa)
- PsbJ, Photosystem II reaction center protein J, PsbJ (COG5724): BRW62_RS06825 (WP_099798822.1, 39 aa)
- PsbK, Photosystem II reaction center protein K, PsbK (COG5725): BRW62_RS01015 (WP_099799777.1, 45 aa)
- PsbL, Photosystem II reaction center protein L, PsbL (COG5726): BRW62_RS06830 (WP_099798823.1, 37 aa)
- PsbM, Photosystem II reaction center protein M, PsbM (COG5727): BRW62_RS11565 (WP_099799548.1, 36 aa)
- PsbN, Photosystem II reaction center protein N, PsbN (COG5728): BRW62_RS05055 (WP_099798552.1, 43 aa)
- PsbO, Photosystem II reaction center Mn-stabilizing protein, PsbO (COG5729): BRW62_RS11850 (WP_099799592.1, 272 aa)
- PsbP, Photosystem II reaction center protein P, PsbP (COG5730): BRW62_RS10605 (WP_099799398.1, 183 aa)
- PsbT, Photosystem II reaction center protein T, PsbT/Ycf8 (COG5731): BRW62_RS11510 (WP_099799540.1, 32 aa)
- PsbW, Photosystem II reaction center protein W, PsbW/Psb28/Ycf79 (COG5732): BRW62_RS01860 (WP_198406097.1, 110 aa)
- PsbX, Photosystem II reaction center protein X, PsbX (COG5733): BRW62_RS10435 (WP_227517371.1, 51 aa)
- PsbY, Photosystem II reaction center protein Y, PsbY (COG5734): BRW62_RS06725 (WP_198405917.1, 41 aa)
- PsbZ, Photosystem II reaction center protein Z, PsbZ/Ycf9 (COG5735): BRW62_RS02860 (WP_099798198.1, 62 aa)
- Psb27, Photosystem II reaction center 11 kD protein, Psb27 (COG5736): BRW62_RS05475 (WP_099799850.1, 134 aa)
- PsbU, Photosystem II 12 kDa extrinsic protein PsbU (COG5737): BRW62_RS09805 (WP_099799278.1, 134 aa)
- PsbV, Photosystem II cytochrome c550, PsbV (COG5738): BRW62_RS01915 (WP_099797985.1, 163 aa), BRW62_RS01920 (WP_099797986.1, 172 aa)
- PsbQ, Photosystem II oxygen-evolving enhancer PsbQ/CyanoQ (COG5739): BRW62_RS01765 (WP_227517504.1, 370 aa), BRW62_RS10995 (WP_099799458.1, 152 aa)
- THF1, Photosystem II biogenesis protein Psb29 (thylakoid formation protein THF1) (COG5740): BRW62_RS04025 (WP_099798384.1, 223 aa)
- Ycf12, Photosystem II subunit Psb30 (=Ycf12) (COG5741): BRW62_RS11595 (WP_099799551.1, 46 aa)
Not found in this genome: PsbD (COG5719)

Pathway or system: Photosystem II.
